Quercetin and Nf-kB / AP-1 induced apoptosis
Organism: Mus musculus. WikiPathways WP2435.
This pathway was inferred from Homo sapiens pathway WP2435.gpml (WP2435_r134254) with a 90.0% conversion rate.
Classified as: regulatory pathway; apoptotic cell death pathway

Quercetin is a flavonoid that is widely distributed in nature. In this pathway, its dual nature is depicted. On the one hand, it is capable of exerting anti-oxidant and anti-inflammatory effects by inhibiting the PLA2-induced conversion of cell membrane phospholipids to arachidonic acid, reducing the downstream synthesis of pro-inflammatory prostaglandins; furthermore, inhibition of NF-kB and AP-1 transcription factor activation also contribute to these effects.

On the other hand, quercetin itself may - paraxodically - generate ROS, as well as facilitate the activation of NFE2L2, which results in the production of CYP2A6. This isotype of CYP450 was found to be involved in the formation of carcinogenic metabolites. Both of these effects culminate in DNA damage.  It has been observed, however, that these pro-oxidant effects are dominant at higher concentrations, whereas anti-oxidant effects are dominant at lower concentrations. Based on this, it has been suggested that quercetin may have a scavenging effect.

Steps of the pathway:
- Quercetin -> ROS
- Quercetin -| Phospholipase A2
- Quercetin -| AP-1 transcription factor complex (Fos:Jun complex)
- Quercetin -| Ikbkb {P}
- Quercetin -| Nfe2l2:Keap1 complex
- Quercetin -> Nfe2l2
- ROS -> [DNA damage]
- [DNA damage] -> [Carcinogenesis]
- AP-1 transcription factor complex (Fos:Jun complex) -> AP-1
- Ikbkb {P} -> Nfkbia:Nfkb1 complex
- Nfkbia:Nfkb1 complex -> Nfkb1
- Nfkbia:Nfkb1 complex -> Nfkbia {P}
- Nfkb1 -> Nf-kB
- Nfe2l2 -> Nfe2l2
- Cell membrane phospholipids binds Arachidonic acid (catalysed by Phospholipase A2)
- Arachidonic acid binds Prostaglandin G2 (catalysed by (mt-Co1 (COX1), Ptgs2))
- Prostaglandin G2 binds Prostaglandin H2
- Prostaglandin H2 binds Prostaglandin F2a
- Prostaglandin H2 binds Thromboxane A2
- Prostaglandin H2 binds Prostaglandin E2
- Prostaglandin H2 binds Prostaglandin D2
- Prostaglandin H2 binds Prostaglandin I2
- Prostaglandin F2a binds Inflammation
- Thromboxane A2 binds Inflammation
- Prostaglandin E2 binds Inflammation
- Prostaglandin D2 binds Inflammation
- Prostaglandin I2 binds Inflammation
- E-box; Gene box -> Acox2 (dashed line)
- Acox2 -> Inflammation
- Mmp1b -> [Metastasis]
- Vegfa -> [Angiogenesis]
- Vegfa -> [Carcinogenesis]
- Nos1 -> Inflammation
- Phase 2 enzyme -| ROS
- Cyp2a5 -> ROS
- Cyp2a5 -> Carcinogenic metabolite
- Carcinogenic metabolite -> [DNA damage]

Gene products (16): COX1, Ikbkb, Nfkb1, Mafk, Mafg, Acox2, Nfkbia, Fos, Nos1, Vegfa, Jun, Mmp1b, Cyp2a5, Nfe2l2, Keap1, Ptgs2

Small molecules: Prostaglandin G2, Quercetin, Prostaglandin H2, Arachidonic acid, Carcinogenic metabolite, Prostaglandin I2, Thromboxane A2, Prostaglandin F2a, Prostaglandin D2, Prostaglandin E2

Linked pathways: Angiogenesis; Carcinogenesis; Metastasis; DNA damage
Diagram labels: Inhibits ubiquitination; Induces malformation; Inhibits dimerization; Increases vasoconstriction; Causes vasoconstriction; promotes platelet aggregation; Induces vasoconstriction and secretion of IL-1 and IL-2; Causes vasodilation; inhibits platelet aggregation
Notes on components:
- Cyp2a5: one of several possible phase 1 enzymes
References:
- Funk CD (2001) Prostaglandins and leukotrienes: advances in eicosanoid biology. Science. PMID 11729303
- Ricciotti E et al. (2011) Prostaglandins and inflammation. Arterioscler Thromb Vasc Biol. PMID 21508345
- Tanigawa S et al. (2007) Action of Nrf2 and Keap1 in ARE-mediated NQO1 expression by quercetin. Free Radic Biol Med. PMID 17462537
- Ala Y. Issaa et al. (2006) The role of phytochemicals in inhibition of cancer and inflammation: New directions and perspectives Journal of Food Composition and Analysis. DOI 10.1016/j.jfca.2006.02.009